Nitrotoluene degradation in unclassified Muribaculaceae (metagenomic species pangenome msp_1984)
Subsystem of Gut microbiome atlas model msp_1984, a genome-scale metabolic model of unclassified Muribaculaceae (metagenomic species pangenome msp_1984). It holds 3 reactions.
The model file names no subsystems; reactions are grouped by the subsystem or pathway that their identifiers have in BiGG, VMH, KEGG or MetaCyc, so a group may be only a fragment of its pathway.

1. rxn07804, EC 1.-.-.-
   2 NADPH + 2 H+ + Trinitrotoluene -> H2O + 2 NADP + 4-Hydroxylamino-2,6-dinitrotoluene  (cytosol)

2. rxn07807, EC 1.-.-.-
   2 NADH + 2 H+ + Trinitrotoluene -> H2O + 2 NAD + 4-Hydroxylamino-2,6-dinitrotoluene  (cytosol)

3. rxn07832, EC 1.-.-.-
   2 NADH + 2 H+ + Trinitrotoluene <-> H2O + 2 NAD + 2-Hydroxylamino-4,6-dinitrotoluene  (cytosol)